GPCR ligand binding

Organism: Caenorhabditis elegans
Source: Reactome R-CEL-500792

Inferred computationally, by protein orthology, from the curated human pathway; names of forms and residue numbers follow that pathway's proteins.

PMID: 12761335, 15251227, 12688373

Part of: Signaling by GPCR
Child pathways:
- Class B/2 (Secretin family receptors)
- Class A/1 (Rhodopsin-like receptors)
- Class C/3 (Metabotropic glutamate/pheromone receptors)

Participating genes (sub-pathways included) (69): 1175, 1177, 1188, 1190, 3860, 3877, 3879, 3884, 3902, 5585, 9250, A0A2C9C3A4, AH9.4, C30A5.10, F16C3.1, F35H10.10, H09F14.1, K01A12.3, Q21013, ZC266.1, ZK813.5, ador-1, cfh-1, dhrr-1, dop-1, dop-3, dop-4, dop-5, dop-6, fshr-1, gar-1, gar-2, gar-3, gbb-1, gbb-2, gnrr-1, gnrr-4, gplb-1, gtr-1, lat-1, lat-2, mgl-1, mgl-2, mgl-3, mth-1, mth-2, npr-14, npr-15, npr-16, npr-17, npr-18, npr-21, npr-23, npr-24, npr-26, npr-27, npr-28, npr-31, npr-33, npr-36, octr-1, plpp-1.1, plpp-1.2, plpr-1, ser-2, ser-4, ser-5, ser-7, tyra-2